Organism: Nocardia speluncae. Proteins placed by automatic annotation (unreviewed entries).

Other members. Genes: rfbD (HGA13_13305, A0A846XF38)

Pathway: dTDP-L-rhamnose biosynthesis (carbohydrate biosynthesis) in Nocardia speluncae.
